NADH dehydrogenase in Xylella fastidiosa 9a5c

Genome GCF_000006725.1 (Gammaproteobacteria); 14 of 15 orthologous groups present.

- NuoB, NADH:ubiquinone oxidoreductase 20 kD subunit (chain B) or related Fe-S oxidoreductase (COG0377; EC 7.1.1.2): XF_RS01325 (WP_042462673.1, 184 aa)
- NuoD, NADH:ubiquinone oxidoreductase 49 kD subunit (chain D) (COG0649; EC 7.1.1.2): XF_RS01335 (WP_229716582.1, 409 aa)
- NuoK, NADH:ubiquinone oxidoreductase subunit 11 or 4L (chain K) (COG0713; EC 7.1.1.2): XF_RS01370 (WP_010892850.1, 101 aa)
- NuoA, NADH:ubiquinone oxidoreductase subunit 3 (chain A) (COG0838; EC 7.1.1.2): XF_RS01320 (WP_011097560.1, 118 aa)
- NuoJ, NADH:ubiquinone oxidoreductase subunit 6 (chain J) (COG0839; EC 7.1.1.2): XF_RS01365 (WP_010892849.1, 222 aa)
- NuoC, NADH:ubiquinone oxidoreductase 27 kD subunit (chain C) (COG0852; EC 7.1.1.2): XF_RS01330 (WP_010892843.1, 250 aa)
- NuoH, NADH:ubiquinone oxidoreductase subunit 1 (chain H) (COG1005; EC 7.1.1.2): XF_RS01355 (WP_042462677.1, 363 aa)
- NuoN, NADH:ubiquinone oxidoreductase subunit 2 (chain N) (COG1007; EC 7.1.1.2): XF_RS01385 (WP_010892853.1, 485 aa)
- NuoM, NADH:ubiquinone oxidoreductase subunit 4 (chain M) (COG1008; EC 7.1.1.2): XF_RS01380 (WP_010892852.1, 501 aa)
- NuoL, Membrane H+-translocase/NADH:ubiquinone oxidoreductase subunit 5 (chain L)/Multisubunit Na+/H+ antiporter, MnhA subunit (COG1009; EC 7.1.1.2): XF_RS01375 (WP_010892851.1, 713 aa)
- NuoG, NADH dehydrogenase/NADH:ubiquinone oxidoreductase 75 kD subunit (chain G) (COG1034; EC 7.1.1.2): XF_RS01350 (WP_010892846.1, 744 aa)
- NuoI, Formate hydrogenlyase subunit 6/NADH:ubiquinone oxidoreductase 23 kD subunit (chain I) (COG1143; EC 7.1.1.2): XF_RS01360 (WP_004085295.1, 162 aa), XF_RS04210 (WP_004087908.1, 94 aa)
- NuoF, NADH:ubiquinone oxidoreductase, NADH-binding 51 kD subunit (chain F) (COG1894; EC 7.1.1.2): XF_RS01345 (WP_010892845.1, 444 aa)
- NuoE, NADH:ubiquinone oxidoreductase 24 kD subunit (chain E) (COG1905; EC 7.1.1.2): XF_RS01340 (WP_004087934.1, 175 aa)
Not found in this genome: NDUFA12 (COG3761)
